Alanine and aspartate metabolism in Roseburia intestinalis ERR1022474
Subsystem of AGORA2 Roseburia intestinalis ERR1022474, a genome-scale metabolic model of Roseburia intestinalis ERR1022474, version 2.01. It holds 8 reactions and 11 genes.

1. Alanine glyoxylate aminotransferase (irreversible) (AGTi), EC 2.6.1.44
   L-alanine + glyoxylate -> Glycine + Pyruvate  (cytosol)
   Genes: unknown gene and ERR1022474.contigs.RAST.CDS.3391

2. Alanine Racemase (ALAR), EC 5.1.1.1
   L-alanine <-> D-alanine  (cytosol)
   Genes: ERR1022474.contigs.RAST.CDS.3198

3. D-alanine--D-alanine ligase (EC 6.3.2.4) (ALAALA)
   2 D-alanine + ATP -> ADP + D-Alanyl-D-alanine + proton + hydrogenphosphate  (cytosol)

4. Argininosuccinate Synthase (ARGSS), EC 6.3.4.5
   L-aspartate + ATP + L-citrulline -> AMP + N(omega)-(L-Arginino)succinate + proton + Diphosphate  (cytosol)
   Genes: ERR1022474.contigs.RAST.CDS.2359

5. Argininosuccinate Lyase (ARGSL), EC 4.3.2.1
   N(omega)-(L-Arginino)succinate <-> L-arginine + Fumarate  (cytosol)
   Genes: ERR1022474.contigs.RAST.CDS.4140

6. Asparagine Synthase (Glutamine-Hydrolysing) (ASNS1), EC 6.3.5.4
   L-aspartate + ATP + L-glutamine + Water -> AMP + L-asparagine + L-glutamate + proton + Diphosphate  (cytosol)
   Genes: ERR1022474.contigs.RAST.CDS.1803 or ERR1022474.contigs.RAST.CDS.2376

7. Aspartate Transaminase (ASPTA), EC 2.6.1.1
   2-Oxoglutarate + L-aspartate <-> L-glutamate + Oxaloacetate  (cytosol)
   Genes: ERR1022474.contigs.RAST.CDS.971 or ERR1022474.contigs.RAST.CDS.1840 or ERR1022474.contigs.RAST.CDS.2777 or ERR1022474.contigs.RAST.CDS.186

8. asparagine synthetase (ASNS2), EC 6.3.1.1
   L-aspartate + ATP + Ammonium -> AMP + L-asparagine + proton + Diphosphate  (cytosol)
   Genes: ERR1022474.contigs.RAST.CDS.1063